Pathway: D-Amino acid metabolism - Symmachiella dynata
KEGG pathway sdyn00470
Organism: Symmachiella dynata (Prokaryotes > Bacteria > Planctomycetota > Symmachiella)
Derived from the reference map by orthology, which does not show that the pathway is active here.
Class: Metabolism > Metabolism of other amino acids

[Reactions]
* 2,5-Dioxopentanoate => 2-Oxoglutarate. 2,5-Dioxopentanoate + NADP+ + H2O <=> 2-Oxoglutarate + NADPH + H+ (R00264, EC 1.2.1.26). Catalysed by 2,5-dioxopentanoate dehydrogenase: aldH (Mal52_00640).
* D-Alanine => D-Alanyl-D-alanine. ATP + 2 D-Alanine <=> ADP + Orthophosphate + D-Alanyl-D-alanine (R01150, EC 6.3.2.4). Catalysed by D-alanine-D-alanine ligase: ddl (Mal52_25530).
* D-Glutamine => D-Glutamate. D-Glutamine + H2O <=> D-Glutamate + Ammonia (R01579, EC 3.5.1.2). Catalysed by phosphoribosylformylglycinamidine synthase subunit PurQ / glutaminase: purQ (Mal52_07090).
* D-Glutamate => UDP-N-acetylmuramoyl-L-alanyl-D-glutamate. ATP + UDP-N-acetylmuramoyl-L-alanine + D-Glutamate <=> ADP + Orthophosphate + UDP-N-acetylmuramoyl-L-alanyl-D-glutamate (R02783, EC 6.3.2.9). Catalysed by UDP-N-acetylmuramoylalanine--D-glutamate ligase: murD (Mal52_07680).
* N-Acetyl-D-glutamate <=> N-Acetyl-L-glutamate (R13097, EC 5.1.1.25). Catalysed by L-Ala-D/L-Glu epimerase / N-acetyl-D-glutamate racemase: Mal52_02120, ykfB_1 (Mal52_02490).
* LL-2,6-Diaminoheptanedioate <=> meso-2,6-Diaminoheptanedioate (R02735, EC 5.1.1.7). Catalysed by diaminopimelate epimerase: dapF (Mal52_59260).
* meso-2,6-Diaminoheptanedioate => L-Lysine. meso-2,6-Diaminoheptanedioate <=> L-Lysine + CO2 (R00451, EC 4.1.1.20). Catalysed by diaminopimelate decarboxylase: lysA_1 (Mal52_17600), lysA_2 (Mal52_41820), lysA_3 (Mal52_46530).
